GMP biosynthesis in Pandoraea terrigena

Class: Purine metabolism. Proteins placed by automatic annotation (unreviewed entries).

Sub-pathway: GMP from XMP (L-Gln route)
Step 1 of 1: GMP synthase (glutamine-hydrolyzing) (EC 6.3.5.2). Genes: guaA (PTE31013_03378, A0A5E4WL77)
  XMP + L-glutamine + ATP + H2O = GMP + L-glutamate + AMP + diphosphate + 2 H(+) [RHEA:11680]
